Organism: Paraburkholderia bannensis. Proteins placed by automatic annotation (unreviewed entries).

Other members. Genes: F4827_005615 (A0A7W9U4I8), F4827_003789 (A0A7W9WTT6)

Pathway: siroheme biosynthesis (porphyrin-containing compound metabolism) in Paraburkholderia bannensis.
